TEAD3: predicted functional interactions
Reactome functional interaction network. Organism: Homo sapiens.

TEAD3 has a predicted functional interaction (classifier score) with ADIRF (0.88), E2F3 (0.93), GLIS1 (0.90), HOXB5 (0.90), MTF1 (0.92), VGLL2 (0.93).